A KEGG organism pathway
Organism: Pleuronectes platessa (European plaice) (Eukaryotes > Animals > Fishes > other Teleostei)
Derived from the reference map by orthology, which does not show that the pathway is active here.

## Interactions and regulation (reference wiring, genes placed by orthology)
* Key: -> activation, -| inhibition, => induced expression, =| repressed expression, --- binding, -+- dissociation, ..> indirect effect, -/- lost interaction, ... state change.
* vamp1b group (vamp1b, vamp2, vamp3, 128461460 [VAMP2]) -> the complex of 128450464 [SNAP23] + stx1a group (stx1a, stx3a, stx2b, stx3b, stx1b, stx4, 128425317 [STX1B_2_3])
* vamp4 -> the complex of 128450464 [SNAP23] + stx1a group
* vamp4 -> the complex of stx16 + stx6 + vti1a/vti1b
* bet1l/bet1 -> the complex of sec22bb/sec22ba + gosr2 + stx5a
* sec22bb/sec22ba -> the complex of bnip1a/bnip1b + use1 + stx18

## Genes
* stx1a (128439600): syntaxin 1A [K04560]
* 128425317: syntaxin 1B/2/3 [K08486]
* stx3a (128436521): syntaxin 1B/2/3 [K08486]
* stx2b (128437792): syntaxin 1B/2/3 [K08486]
* stx3b (128445953): syntaxin 1B/2/3 [K08486]
* stx1b (128458841): syntaxin 1B/2/3 [K08486]
* stx11a (128450481): syntaxin 11 [K08487]
* stx19 (128456403): syntaxin 11 [K08487]
* 128460589: syntaxin 11 [K08487]
* stx11b.1 (128460590): syntaxin 11 [K08487]
* stx7l (128459963): syntaxin 7 [K08488]
* stx16 (128455998): syntaxin 16 [K08489]
* stx5a (128446117): syntaxin 5 [K08490]
* stx17 (128449456): syntaxin 17 [K08491]
* stx18 (128458630): syntaxin 18 [K08492]
* vti1a (128426556): vesicle transport through interaction with t-SNAREs 1 [K08493]
* vti1b (128450514): vesicle transport through interaction with t-SNAREs 1 [K08493]
* gosr1 (128440053): Golgi SNAP receptor complex member 1 [K08495]
* 128457504: Golgi SNAP receptor complex member 1 [K08495]
* gosr2 (128458211): Golgi SNAP receptor complex member 2 [K08496]
* bnip1a (128445720): protein transport protein SEC20 [K08497]
* bnip1b (128456891): protein transport protein SEC20 [K08497]
* stx6 (128448391): syntaxin 6 [K08498]
* bet1l (128444493): blocked early in transport 1 [K08504]
* bet1 (128461709): blocked early in transport 1 [K08504]
* use1 (128448000): unconventional SNARE in the endoplasmic reticulum protein 1 [K08507]
* 128450464: synaptosomal-associated protein 23 [K08508]
* snap29 (128438009): synaptosomal-associated protein 29 [K08509]
* vamp1b (128449248): vesicle-associated membrane protein 1 [K08510]
* si:ch73-234b20.5 (128424984): vesicle-associated membrane protein 8 [K08512]
* vamp8 (128437722): vesicle-associated membrane protein 8 [K08512]
* vamp4 (128447722): vesicle-associated membrane protein 4 [K08513]
* vamp5 (128437723): vesicle-associated membrane protein 5 [K08514]
* vamp7 (128446232): vesicle-associated membrane protein 7 [K08515]
* sec22bb (128447846): vesicle transport protein SEC22 [K08517]
* sec22ba (128455049): vesicle transport protein SEC22 [K08517]
* stx4 (128427167): syntaxin 4 [K13502]
* vamp2 (128457057): vesicle-associated membrane protein 2 [K13504]
* 128461460: vesicle-associated membrane protein 2 [K13504]
* vamp3 (128454611): vesicle-associated membrane protein 3 [K13505]

The pathway described above: SNARE interactions in vesicular transport - Pleuronectes platessa (European plaice)
KEGG pathway pplt04130
Class: Genetic Information Processing > Folding, sorting and degradation
